FoF1-type ATP synthase in Porphyrobacter LM 6

Genome GCF_001720465.1 (Alphaproteobacteria); 8 of 12 orthologous groups present.

- AtpA, FoF1-type ATP synthase, alpha subunit (COG0056; EC 7.1.2.2): BG023_RS11895 (WP_069310646.1, 509 aa)
- AtpD, FoF1-type ATP synthase, beta subunit (COG0055; EC 7.1.2.2): BG023_RS11905 (WP_069310648.1, 496 aa)
- AtpG, FoF1-type ATP synthase, gamma subunit (COG0224; EC 7.1.2.2): BG023_RS11900 (WP_069310647.1, 289 aa)
- AtpH, FoF1-type ATP synthase, delta subunit (COG0712; EC 7.1.2.2): BG023_RS11890 (WP_069310645.1, 184 aa)
- AtpC, FoF1-type ATP synthase, epsilon subunit (COG0355; EC 7.1.2.2): BG023_RS11910 (WP_069310649.1, 85 aa)
- AtpB, FoF1-type ATP synthase, membrane subunit a (COG0356; EC 7.1.2.2): BG023_RS10800 (WP_069311269.1, 252 aa)
- AtpF, FoF1-type ATP synthase, membrane subunit b or b' (COG0711; EC 7.1.2.2): BG023_RS10785 (WP_069310459.1, 179 aa)
- AtpZ, FoF1-type ATP synthase AtpZ/Atp1/AtpQ subunit, putative Ca2+/Mg2+ transporter (COG5336; EC 7.1.2.2): BG023_RS14565 (WP_083234658.1, 108 aa)
Not found in this genome: AtpE (COG0636), AtpI (COG3312), Atp1 (COG5756), AtpR (COG5757)
